Organism: Rattus norvegicus
EC: 1.3.5.2

## Function
Catalyzes the conversion of dihydroorotate to orotate with quinone as electron acceptor.

## Reactions catalysed
L-Dihydroorotic acid + Quinone => Orotic acid + quinol

Enzyme or complex: Dihydroorotate dehydrogenase (quinone), mitochondrial (Dhodh, UniProt Q63707)